# Biosynthesis of unsaturated fatty acids - Clavibacter sepedonicus
KEGG pathway cms01040
Organism: Clavibacter sepedonicus (Prokaryotes > Bacteria > Actinomycetota > Clavibacter)
Genes are placed on KEGG's reference pathway by orthology. The organism may not use every step.
Class: Metabolism > Lipid metabolism

## Reactions
(6Z,9Z,12Z,15Z,18Z,21Z)-Tetracosahexaenoyl-CoA => (2E,6Z,9Z,12Z,15Z,18Z,21Z)-Tetracosaheptaenoyl-CoA. (6Z,9Z,12Z,15Z,18Z,21Z)-Tetracosahexaenoyl-CoA + Oxygen <=> (2E,6Z,9Z,12Z,15Z,18Z,21Z)-Tetracosaheptaenoyl-CoA + Hydrogen peroxide (R07934, EC 1.3.3.6). Catalysed by acyl-CoA oxidase: CMS0070.
(6Z,9Z,12Z,15Z,18Z)-Tetracosapentaenoyl-CoA => (2E,6Z,9Z,12Z,15Z,18Z)-Tetracosahexaenoyl-CoA. (6Z,9Z,12Z,15Z,18Z)-Tetracosapentaenoyl-CoA + Oxygen <=> (2E,6Z,9Z,12Z,15Z,18Z)-Tetracosahexaenoyl-CoA + Hydrogen peroxide (R07950, EC 1.3.3.6). Catalysed by acyl-CoA oxidase: CMS0070.
Palmitoyl-CoA => Hexadecanoic acid. Palmitoyl-CoA + H2O <=> CoA + Hexadecanoic acid (R01274, EC 3.1.2.2, 3.1.2.20, 3.1.2.-). Catalysed by acyl-CoA thioesterase I: CMS0457; acyl-CoA thioesterase II: tesB (CMS1548).
